# AALP_AA1G102900 targets

Organism: Arabis alpina
Source: PlantRegMap
Method: promoter motif matches that lie in conserved elements or pass the FunTFBS conservation filter

Targets with a functional binding site (FunTFBS) (2):
AALP_AA2G248600, AALP_AA8G314600

Targets with a motif in a conserved element (56):
AALP_AA3G196500, AALP_AA8G245400, AALP_AA1G102600, AALP_AA4G002800, AALP_AA8G475500, AALP_AA1G097100, AALP_AA5G065000, AALP_AA3G186600, AALP_AA7G148200, AALP_AAs60950U000100, AALP_AA5G039300, AALP_AA7G161600, AALP_AA5G211900, AALP_AA6G267100, AALP_AAs48547U000400, AALP_AAs62519U000200, AALP_AA3G106700, AALP_AA6G094800, AALP_AA3G133200, AALP_AA3G367900, AALP_AA8G011900, AALP_AA3G138500, AALP_AA1G056800, AALP_AA6G234200, AALP_AA6G113800,
AALP_AA6G106000, AALP_AA1G325700, AALP_AA8G107300, AALP_AA7G125700, AALP_AA6G090500, AALP_AA1G058000, AALP_AA6G327300, AALP_AA8G142700, AALP_AA6G306800, AALP_AA3G290400, AALP_AA4G048500, AALP_AA6G234000, AALP_AA6G125500, AALP_AA8G451600, AALP_AA7G233000, AALP_AAs73268U000200, AALP_AA4G120900, AALP_AA1G102500, AALP_AA7G207600, AALP_AA8G114100, AALP_AA1G089400, AALP_AA8G365700, AALP_AA3G133300, AALP_AA7G233800, AALP_AA8G288700,
AALP_AA3G198200, AALP_AA7G179500, AALP_AA1G103500, AALP_AA8G125200, AALP_AA8G107900, AALP_AA2G084000
